MapMan bin: Cytoskeleton organisation > microtubular network > microtubule Tubulin heterodimer formation > Augmin gamma-Tubulin Ring Complex recruiting complex > component AUG1
Species: Salvia bowleyana
Database: MapMan bin assignment (PLAZA 5.0)
Identifier: 20.1.2.2.1
Parent bin: Cytoskeleton organisation > microtubular network > microtubule Tubulin heterodimer formation > Augmin gamma-Tubulin Ring Complex recruiting complex

Genes assigned to this bin (2):
- SalBow1G4717
- SalBow6G4102
